# RNA degradation - Bacteroides caecimuris
KEGG pathway bcae03018
Organism: Bacteroides caecimuris (Prokaryotes > Bacteria > Bacteroidota > Bacteroides)
Genes are placed on KEGG's reference pathway by orthology. The organism may not use every step.
Only part of this genome's gene assignments is listed here.
Class: Genetic Information Processing > Folding, sorting and degradation

[Genes]
- A4V03_13445: 6-phosphofructokinase [K00850; EC 2.7.1.11]
- A4V03_12995: RNA degradosome polyphosphate kinase [K00937; EC 2.7.4.1]
- A4V03_15740: polyribonucleotide nucleotidyltransferase [K00962; EC 2.7.7.8]
- A4V03_04315: phosphopyruvate hydratase [K01689; EC 4.2.1.11]
- A4V03_01205: DNA helicase RecQ [K03654; EC 5.6.2.4]
- A4V03_01650: recombinase RecQ [K03654; EC 5.6.2.4]
- A4V03_04480: hypothetical protein [K03654; EC 5.6.2.4]
- A4V03_12850: DNA helicase RecQ [K03654; EC 5.6.2.4]
- A4V03_12760: chaperonin GroL [K04077; EC 5.6.1.7]
- A4V03_18780: ATP-dependent RNA helicase [K05592; EC 5.6.2.7]
- A4V03_08655: ATP-dependent RNA helicase [K11927; EC 5.6.2.7]
- A4V03_17880: ribonuclease R [K12573; EC 3.1.13.1]
